Bacillus velezensis SRCM102755
==============================

Carbohydrate-active enzymes of this genome, by CAZy family (locus or protein name [GenBank protein]).
Taxonomy ID: 492670
Lineage: cellular organisms; Bacteria; Bacillati; Bacillota; Bacilli; Caryophanales; Bacillaceae; Bacillus; Bacillus subtilis group; Bacillus amyloliquefaciens group
Glycoside Hydrolases (GH) in 43 proteins; GlycosylTransferases (GT) in 42 proteins; Polysaccharide Lyases (PL) in 3 proteins; Carbohydrate Esterases (CE) in 8 proteins; Auxiliary Activitys (AA) in 1 proteins; Carbohydrate-Binding Modules (CBM) in 20 proteins

GH1 (5): C7M18_01195 (GmuD) [QHK02381.1]; C7M18_02695 (LacG) [QHK03798.1]; C7M18_03469 (BglA) [QHK04571.1]; C7M18_01811 (BglC) [QHK02949.1]; C7M18_01249 (BglH) [QHK02435.1]
GH3 (1): C7M18_01672 (NagZ) [QHK02815.1]
GH4 (3): C7M18_01181 (LicH) [QHK02367.1]; C7M18_02283 (GlvA) [QHK03407.1]; C7M18_00324 (MelA) [QHK01537.1]
GH5+CBM3 (1): C7M18_03335 (EglS) [QHK04438.1]
GH11 (1): C7M18_00983 (XynA) [QHK02169.1]
GH13 (4): C7M18_02244 (TreA) [QHK03368.1]; C7M18_00436 (Mall_1) [QHK01624.1]; C7M18_01762 (YcdG) [QHK02900.1]; C7M18_00775 (Mall_2) [QHK01961.1]
GH13+CBM26 (1): C7M18_01780 (AmyE) [QHK02918.1]
GH16 (1): C7M18_01226 (BglS) [QHK02412.1]
GH23 (2): C7M18_03417 [QHK04519.1]; C7M18_02614 (SlT) [QHK03718.1]
GH26 (1): C7M18_01198 (GmuG) [QHK02384.1]
GH30 (2): C7M18_03468 [QHK04570.1]; C7M18_03339 (XynC) [QHK04442.1]
GH32 (3): C7M18_01130 (ScrB) [QHK02316.1]; C7M18_01391 (LevB) [QHK02573.1]; C7M18_00770 (SacA) [QHK01956.1]
GH43 (2): C7M18_00185 (AbnA) [QHK01398.1]; C7M18_01253 (Abn2) [QHK02439.1]
GH43+CBM6 (1): C7M18_03340 (XynD) [QHK04443.1]
GH43+CBM91 (1): C7M18_03254 (XynB) [QHK04357.1]
GH46 (1): C7M18_00578 (CsN) [QHK01766.1]
GH51 (2): C7M18_00155 (Abf2) [QHK01368.1]; C7M18_00176 (AbfA) [QHK01389.1]
GH53 (1): C7M18_02689 (GanB) [QHK03792.1]
GH65 (1): C7M18_00776 (Malp_1) [QHK01962.1]
GH68 (1): C7M18_01390 (SacB) [QHK02572.1]
GH73 (2): C7M18_00419 (LytG) [QHK01608.1]; C7M18_00895 (LytD) [QHK02081.1]
GH126 (1): C7M18_01899 [QHK03037.1]
GH171 (1): C7M18_01671 [QHK02814.1]
GHnc (1): C7M18_02286 (Alge1) [QHK03410.1]
GT1 (3): C7M18_03448 (Oled_2) [QHK04550.1]; C7M18_02708 (Oled_1) [QHK03811.1]; C7M18_02043 (TylcV) [QHK03174.1]
GT2 (15): C7M18_00752 (EpsE) [QHK01939.1]; C7M18_02201 (Suns_1) [QHK03325.1]; C7M18_00747 (EpsJ) [QHK01934.1]; C7M18_01712 (Epsh_2) [QHK02850.1]; C7M18_03494 (Spsa_2) [QHK04596.1]; C7M18_02194 (HyaD) [QHK03318.1]; C7M18_02315 (CsbB) [QHK03439.1]; C7M18_01124 [QHK02310.1]; C7M18_00875 (TuaG) [QHK02061.1]; C7M18_00900 (WbbL) [QHK02086.1]; C7M18_01118 (Spsa_1) [QHK02304.1]; C7M18_01902 (IcaA) [QHK03040.1]; C7M18_02802 (Suns_2) [QHK03905.1]; C7M18_00749 (Epsh_1) [QHK01936.1]; C7M18_02774 [QHK03877.1]
GT4 (8): C7M18_01379 (MshA) [QHK02561.1]; C7M18_01376 (Bsha_1) [QHK02558.1]; C7M18_00879 (TuaC) [QHK02065.1]; C7M18_03614 (Bsha_2) [QHK04716.1]; C7M18_00874 (TuaH) [QHK02060.1]; C7M18_00891 (TagE) [QHK02077.1]; C7M18_00751 (Epsf_1) [QHK01938.1]; C7M18_00753 (EpsD) [QHK01940.1]
GT8 (1): C7M18_01170 (GspA) [QHK02356.1]
GT26 (1): C7M18_00893 (TagA) [QHK02079.1]
GT28 (2): C7M18_03017 (Murg_2) [QHK04120.1]; C7M18_03559 (UgtP) [QHK04661.1]
GT51 (4): C7M18_03600 (PonA) [QHK04702.1]; C7M18_01066 (PbpG) [QHK02252.1]; C7M18_02488 (PbpF) [QHK03592.1]; C7M18_00461 (PbpD) [QHK01649.1]
GT119 (4): C7M18_01141 (RodA) [QHK02327.1]; C7M18_03016 (Ftsw_3) [QHK04119.1]; C7M18_00974 (Ftsw_1) [QHK02160.1]; C7M18_02977 (Ftsw_2) [QHK04080.1]
GT122 (1): C7M18_00750 (EpsG) [QHK01937.1]
GTnc (3): C7M18_02193 [QHK03317.1]; C7M18_02195 [QHK03319.1]; C7M18_01112 (Murg_1) [QHK02298.1]
PL1 (2): C7M18_01246 (PelB) [QHK02432.1]; C7M18_02211 (PeL) [QHK03335.1]
PL9 (1): C7M18_00844 [QHK02030.1]
CE4 (5): C7M18_02266 (Pdaa_1) [QHK03390.1]; C7M18_03162 (Pdaa_2) [QHK04265.1]; C7M18_03956 (Pdac_2) [QHK05057.1]; C7M18_02442 (Pgda_2) [QHK03546.1]; C7M18_01629 (Pgda_1) [QHK02783.1]
CE7 (1): C7M18_01794 (CaH) [QHK02932.1]
CE9 (1): C7M18_00815 (NagA) [QHK02001.1]
CE14 (1): C7M18_03615 (Bshb1_2) [QHK04717.1]
AA10 (1): C7M18_03279 (GbpA) [QHK04382.1]
CBM34+GH13 (1): C7M18_00781 (BbmA) [QHK01967.1]
CBM50 (9): C7M18_00081 (SafA) [QHK01296.1]; C7M18_01908 (Xlya_1) [QHK03046.1]; C7M18_02766 (Xlya_2) [QHK03869.1]; C7M18_02726 (Cwla_2) [QHK03829.1]; C7M18_02890 (Ykud_1) [QHK03993.1]; C7M18_00109 (SpoviD) [QHK01324.1]; C7M18_02753 [QHK03856.1]; C7M18_01646 (Cwla_1) [QHK02795.1]; C7M18_03669 (EbpS) [QHK04771.1]
CBM50+CBM50 (2): C7M18_03423 (Yoch_3) [QHK04525.1]; C7M18_02421 (LytE) [QHK03525.1]
CBM50+CBM50+CBM50+CBM50 (1): C7M18_03447 (CwlS) [QHK04549.1]
CBM50+CBM50+CBM50+CBM50+CBM50 (1): C7M18_02416 (LytF) [QHK03520.1]
CBM50+CBM50+GH18 (2): C7M18_01466 (YaaH) [QHK02642.1]; C7M18_02812 (YdhD) [QHK03915.1]